Organism: Streptomyces spectabilis. Proteins placed by automatic annotation (unreviewed entries).

Sub-pathway: dUMP from dCTP
Step 1 of 1: dCTP deaminase (dUMP-forming) (EC 3.5.4.30). Genes: dcd (FHS40_002813, A0A5P2X821)
  dCTP + 2 H2O = dUMP + NH4(+) + diphosphate [RHEA:19205]

Sub-pathway: dUMP from dCTP (dUTP route)
Step 2 of 2: dUTP diphosphatase (EC 3.6.1.23). Genes: dut (FHS40_004003, A0A5P2XHW8)
  dUTP + H2O = dUMP + diphosphate + H(+) [RHEA:10248]

Pathway: dUMP biosynthesis (pyrimidine metabolism) in Streptomyces spectabilis.
